Organism: Setaria viridis
Source: MapMan bin assignment (PLAZA 5.0)

Genes assigned to this bin (3):
- LOC117848134 (TPD1 protein homolog 1B)
- LOC117854807 (TPD1 protein homolog 1B)
- LOC117835594 (TPD1 protein homolog 1B)

MapMan bin: Phytohormone action > signalling peptides > NCRP (non-cysteine-rich-peptide) category > TDL-peptide activity > TDL-precursor polypeptide
Identifier: 11.10.1.7.1
Parent bin: Phytohormone action > signalling peptides > NCRP (non-cysteine-rich-peptide) category > TDL-peptide activity
